AGORA2 Bacteroides coprosuis DSM 18011: Purine catabolism
Organism: Bacteroides coprosuis DSM 18011
8 reactions and 8 genes.

1. 5aizc decarboxylase (5AIZCDC), EC 4.1.1.21
   5-amino-1-(5-phospho-D-ribosyl)imidazole-4-carboxylate + proton => 5-amino-1-(5-phospho-D-ribosyl)imidazole + Carbon dioxide  (cytosol)
   Genes: (BCOP_RS02525 and unknown gene) or BCOP_RS02525

2. 5-Nucleotidase (IMP) (NTD11), EC 3.1.3.5, 3.1.3.99
   Water + IMP => Inosine + hydrogenphosphate  (cytosol)
   Genes: BCOP_RS06085 or BCOP_RS03220 or BCOP_RS03225

3. Purine-Nucleoside Phosphorylase (Inosine) (PUNP5), EC 2.4.2.1, 2.4.2.15
   Inosine + hydrogenphosphate <=> Hypoxanthine + alpha-D-Ribose 1-phosphate  (cytosol)
   Genes: BCOP_RS11655 or BCOP_RS04165

4. Purine-Nucleoside Phosphorylase (Deoxyinosine) (PUNP6), EC 2.4.2.1, 2.4.2.4
   Deoxyinosine + hydrogenphosphate <=> 2-Deoxy-D-ribose 1-phosphate + Hypoxanthine  (cytosol)
   Genes: BCOP_RS04165 or BCOP_RS11655

5. Purine-Nucleoside Phosphorylase (Deoxyadenosine) (PUNP2), EC 2.4.2.1
   2-deoxyadenosine + hydrogenphosphate <=> 2-Deoxy-D-ribose 1-phosphate + Adenine  (cytosol)
   Genes: BCOP_RS11655 or BCOP_RS04165

6. Purine-Nucleoside Phosphorylase (Deoxyguanosine) (PUNP4), EC 2.4.2.1, 2.4.2.4
   Deoxyguanosine + hydrogenphosphate <=> 2-Deoxy-D-ribose 1-phosphate + Guanine  (cytosol)
   Genes: BCOP_RS11655 or BCOP_RS04165

7. Purine-Nucleoside Phosphorylase (Guanosine) (PUNP3), EC 2.4.2.1, 2.4.2.15
   Guanosine + hydrogenphosphate <=> Guanine + alpha-D-Ribose 1-phosphate  (cytosol)
   Genes: BCOP_RS11655 or BCOP_RS04165

8. Xanthine phosphoribosyltransferase, reversible (XPPTr), EC 2.4.2.22, 2.4.2.8
   Diphosphate + Xanthosine 5-phosphate <=> 5-Phospho-alpha-D-ribose 1-diphosphate + Xanthine  (cytosol)
   Genes: BCOP_RS04065 or BCOP_RS04260

Genes: BCOP_RS02525, BCOP_RS06085, BCOP_RS03220, BCOP_RS03225, BCOP_RS11655, BCOP_RS04165, BCOP_RS04065, BCOP_RS04260